Pathway: Methane metabolism - Shewanella oncorhynchi
KEGG pathway sog00680
Organism: Shewanella oncorhynchi (Prokaryotes > Bacteria > other Gammaproteobacteria > Shewanella)
Genes are placed on KEGG's reference pathway by orthology. The organism may not use every step.
Class: Metabolism > Energy metabolism

Methane is metabolized principally by methanotrophs and methanogens in the global carbon cycle. Methanotrophs consume methane as the only source of carbon, while methanogens produce methane as a metabolic byproduct. Methylotrophs, which are microorganisms that can obtain energy for growth by oxidizing one-carbon compounds, such as methanol and methane, are situated between methanotrophs and methanogens. Methanogens can obtain energy for growth by converting a limited number of substrates to methane under anaerobic conditions. Three types of methanogenic pathways are known: CO2 to methane, methanol to methane, and acetate to methane. Methanogens use 2-mercaptoethanesulfonate (CoM; coenzyme M) as the terminal methyl carrier in methanogenesis and have four enzymes for CoM biosynthesis. Coenzyme B-Coenzyme M heterodisulfide reductase (Hdr), requiring for the final reaction steps of methanogenic pathway, is divided into two types: cytoplasmic HdrABC in most methanogens and membrane-bound HdrED in Methanosarcina species. In methanotrophs and methyltrophs methane is oxidized to form formaldehyde, which is at the diverging point for further oxidation to CO2 for energy source and assimilation for biosynthesis. There are three pathways that convert formaldehyde to C2 or C3 compounds: serine pathway, ribulose monophosphate pathway, and xylulose monophosphate pathway. The first two pathways are found in prokaryotes and the third is found in yeast. As a special case of methylotrophs, various amines can be used as carbon sources in trimethylamine metabolism.

Serine biosynthesis, glycerate-3P => serine (module M00020, complete in this genome):
Step 1: 3-Phospho-D-glycerate => 3-Phosphonooxypyruvate. 3-Phospho-D-glycerate + NAD+ <=> 3-Phosphonooxypyruvate + NADH + H+ (R01513, EC 1.1.1.95). Catalysed by D-3-phosphoglycerate dehydrogenase / 2-oxoglutarate reductase: serA (RA178_04090).
Step 2: 3-Phosphonooxypyruvate => O-Phospho-L-serine. O-Phospho-L-serine + 2-Oxoglutarate <=> 3-Phosphonooxypyruvate + L-Glutamate (R04173, EC 2.6.1.52). Catalysed by phosphoserine aminotransferase: serC (RA178_11120).
Step 3: O-Phospho-L-serine => L-Serine. O-Phospho-L-serine + H2O <=> L-Serine + Orthophosphate (R00582, EC 3.1.3.3). Catalysed by phosphoserine phosphatase: serB (RA178_05680).

Formaldehyde assimilation, serine pathway (module M00346, partly present):
Step 1: Glycine => L-Serine. 5,10-Methylenetetrahydrofolate + Glycine + H2O <=> Tetrahydrofolate + L-Serine (R00945, EC 2.1.2.1). Catalysed by glycine hydroxymethyltransferase: glyA (RA178_05920).
Step 2: L-Serine => Hydroxypyruvate. L-Serine + Glyoxylate <=> Hydroxypyruvate + Glycine (R00588, EC 2.6.1.45). Catalysed by alanine-glyoxylate transaminase / serine-glyoxylate transaminase / serine-pyruvate transaminase: RA178_20190.
Step 3: Hydroxypyruvate => D-Glycerate. D-Glycerate + NAD+ <=> Hydroxypyruvate + NADH + H+ (R01388, EC 1.1.1.29). Catalysed by glycerate dehydrogenase: RA178_17055.
Step 4: D-Glycerate => 2-Phospho-D-glycerate. Reaction R08572. No gene is listed for this step.
Step 5: 2-Phospho-D-glycerate <=> Phosphoenolpyruvate. 2-Phospho-D-glycerate <=> Phosphoenolpyruvate + H2O (R00658, EC 4.2.1.11). Catalysed by enolase 1/2/3: eno (RA178_06055).
Step 6: Phosphoenolpyruvate => Oxaloacetate. Orthophosphate + Oxaloacetate <=> H2O + Phosphoenolpyruvate + CO2 (R00345, EC 4.1.1.31). Catalysed by phosphoenolpyruvate carboxylase: ppc (RA178_20825).
Step 7: Oxaloacetate => (S)-Malate. (S)-Malate + NAD+ <=> Oxaloacetate + NADH + H+ (R00342, EC 1.1.1.37). Catalysed by malate dehydrogenase: mdh (RA178_18595).
Step 8: (S)-Malate => L-Malyl-CoA. Reaction R01256. No gene is listed for this step.
Step 9: L-Malyl-CoA => Glyoxylate. Reaction R00473. No gene is listed for this step.
Step 10: Glyoxylate => Glycine. Reaction R00588 (RA178_20190), as in step 2 of module M00346.

Formaldehyde assimilation, xylulose monophosphate pathway (module M00344, partly present):
Step 1: Formaldehyde => Glycerone. Reaction R01440. No gene is listed for this step.
Step 2: Glycerone => Glycerone phosphate. Reaction R01011. No gene is listed for this step.
Step 3: Glycerone phosphate <=> D-Fructose 1,6-bisphosphate. D-Fructose 1,6-bisphosphate <=> Glycerone phosphate + D-Glyceraldehyde 3-phosphate (R01068, EC 4.1.2.13). Catalysed by fructose-bisphosphate aldolase, class II: fba (RA178_17840).
Step 4: D-Fructose 1,6-bisphosphate => D-Fructose 6-phosphate. D-Fructose 1,6-bisphosphate + H2O <=> D-Fructose 6-phosphate + Orthophosphate (R00762, EC 3.1.3.11). Catalysed by fructose-1,6-bisphosphatase I: RA178_18770.

Further reactions:
* Acetate <=> Acetyl phosphate. ATP + Acetate <=> ADP + Acetyl phosphate (R00315, EC 2.7.2.1). Catalysed by acetate kinase: ackA (RA178_08570).
* Acetyl phosphate <=> Acetyl-CoA. Acetyl-CoA + Orthophosphate <=> CoA + Acetyl phosphate (R00230, EC 2.3.1.8). Catalysed by phosphate acetyltransferase: pta (RA178_08565).
* Acetate <=> Acetyl-CoA. ATP + Acetate + CoA <=> AMP + Diphosphate + Acetyl-CoA (R00235, EC 6.2.1.1). Catalysed by acetyl-CoA synthetase: acs (RA178_13640).
* (2R)-3-Sulfolactate => 3-Sulfopyruvate. (2R)-3-Sulfolactate + NAD+ <=> 3-Sulfopyruvate + NADH + H+ (R07136, EC 1.1.1.37). Catalysed by malate dehydrogenase: mdh.
* L-Serine => 5,10-Methylenetetrahydromethanopterin. L-Serine + 5,6,7,8-Tetrahydromethanopterin <=> 5,10-Methylenetetrahydromethanopterin + Glycine + H2O (R09099, EC 2.1.2.1). Catalysed by glycine hydroxymethyltransferase: glyA.
* 2-Phospho-D-glycerate <=> 3-Phospho-D-glycerate (R01518, EC 5.4.2.12). Catalysed by 2,3-bisphosphoglycerate-independent phosphoglycerate mutase: gpmM (RA178_00260).
* Formate => CO2. Formate + NAD+ <=> H+ + CO2 + NADH (R00519, EC 1.17.1.9). Catalysed by formate dehydrogenase major subunit: fdhF (RA178_17620), RA178_20890, RA178_20910; formate dehydrogenase iron-sulfur subunit: fdxH (RA178_00540), fdh3B (RA178_20895), fdh3B (RA178_20915); formate dehydrogenase subunit gamma: RA178_00545, RA178_20900, RA178_20920.
* Pyruvate => Phosphoenolpyruvate. ATP + Pyruvate + H2O <=> AMP + Phosphoenolpyruvate + Orthophosphate (R00199, EC 2.7.9.2). Catalysed by pyruvate, water dikinase: ppsA (RA178_10085).
* Coenzyme F420 => Coenzyme F420-3. ATP + Coenzyme F420 + L-Glutamate <=> ADP + Coenzyme F420-3 + Orthophosphate (R09401, EC 6.3.2.32). Catalysed by gamma-F420-2:alpha-L-glutamate ligase: RA178_13195.
* S-(Hydroxymethyl)glutathione => S-Formylglutathione. S-(Hydroxymethyl)glutathione + NAD+ <=> S-Formylglutathione + NADH + H+ (R06983, EC 1.1.1.284). Catalysed by S-(hydroxymethyl)glutathione dehydrogenase / alcohol dehydrogenase: RA178_10780.
* S-Formylglutathione => Formate. S-Formylglutathione + H2O <=> Formate + Glutathione (R00527, EC 3.1.2.12). Catalysed by S-formylglutathione hydrolase: fghA (RA178_10785).

Modules complete in this genome:
* Serine biosynthesis, glycerate-3P => serine (M00020)
